Pathway: Folate transport and metabolism - Glycocaulis alkaliphilus
KEGG pathway gak04981
Organism: Glycocaulis alkaliphilus (Prokaryotes > Bacteria > Alphaproteobacteria > Glycocaulis)
Derived from the reference map by orthology, which does not show that the pathway is active here.
Only part of this genome's gene assignments is listed here.
Class: Organismal Systems > Digestive system

Genes
* X907_1342: dihydrofolate reductase [K00287; EC 1.5.1.3]
* X907_0525: putative metionine synthase, homocysteine S-methyltransferase subunit [K00548; EC 2.1.1.13]
* X907_0596: putative metionine synthase, homocysteine S-methyltransferase subunit [K00548; EC 2.1.1.13]
* X907_0597: B12-dependent methionine synthase [K00548; EC 2.1.1.13]
* X907_1341: thymidylate synthase [K00560; EC 2.1.1.45]
* X907_1668: serine hydroxymethyltransferase [K00600; EC 2.1.2.1]
* X907_2356: 5-formyltetrahydrofolate cyclo-ligase [K01934; EC 6.3.3.2]
